CMP-3-deoxy-D-manno-octulosonate biosynthesis in Aeromonas simiae

Class: Nucleotide-sugar biosynthesis. Proteins placed by automatic annotation (unreviewed entries).

Sub-pathway: CMP-3-deoxy-D-manno-octulosonate from 3-deoxy-D-manno-octulosonate and CTP
Step 1 of 1: 3-deoxy-manno-octulosonate cytidylyltransferase (EC 2.7.7.38). Genes: kdsB (FE240_08890, A0A5J6WYI7)
  3-deoxy-alpha-D-manno-oct-2-ulosonate + CTP = CMP-3-deoxy-beta-D-manno-octulosonate + diphosphate [RHEA:23448]
